Organism: Homo sapiens
Evidence: text mining, prediction, high-throughput screens or automatic expansion of pathway diagrams; not curated as such by hand

Text-mined or predicted regulation:
Transcription factors without a cited paper, each regulates transcription of [this gene product]: CTCF, E2F1, E2F4, EGR1, FOS, FOXA1, GATA2, SPI1, TFAP2C [PAZAR, DoRothEA confidence D]; NFKB2 [ReMap, DoRothEA confidence D]

Target: USP46
Identifier: P62068
Protein name: Ubiquitin carboxyl-terminal hydrolase 46